One subsystem of EMBL GEMs Aestuariibacter aggregatus CGMCC 1 8995, a genome-scale metabolic model of Aestuariibacter aggregatus CGMCC 1 8995: 3 reactions and 2 genes.
The model file names no subsystems; reactions are grouped by the subsystem or pathway that their identifiers have in BiGG, VMH, KEGG or MetaCyc, so a group may be only a fragment of its pathway.

1. Cyanate transport via proton symport
   Cyanate [extracellular space] + H+ [extracellular space] -> Cyanate [cytosol] + H+ [cytosol]

2. 3-(3-hydroxyphenyl)propionate transport via proton symport, reversible
   3-(3-hydroxy-phenyl)propionate [extracellular space] + H+ [extracellular space] <-> 3-(3-hydroxy-phenyl)propionate [cytosol] + H+ [cytosol]
   Genes: WP_073317260.1

3. 3-phenylpropionate transport via proton symport, reversible
   H+ [extracellular space] + Phenylpropanoate [extracellular space] <-> H+ [cytosol] + Phenylpropanoate [cytosol]
   Genes: WP_073318829.1

Subsystem: Putative Transporters